# Glycerophospholipid metabolism - Weissella soli
KEGG pathway wso00564
Organism: Weissella soli (Prokaryotes > Bacteria > Bacilli > Weissella)
Derived from the reference map by orthology, which does not show that the pathway is active here.
Only part of this genome's gene assignments is listed here.
Class: Metabolism > Lipid metabolism

## Reactions
- Phosphatidate => CDP-diacylglycerol. CTP + Phosphatidate <=> Diphosphate + CDP-diacylglycerol (R01799, EC 2.7.7.41). Catalysed by phosphatidate cytidylyltransferase: cds1 (WSWS_00332).
- 1,2-Diacyl-sn-glycerol => Phosphatidate. ATP + 1,2-Diacyl-sn-glycerol <=> ADP + Phosphatidate (R02240, EC 2.7.1.107). Catalysed by diacylglycerol kinase (ATP): dagK (WSWS_00324).
- sn-Glycero-3-phosphocholine => sn-Glycerol 3-phosphate + Choline. sn-Glycero-3-phosphocholine + H2O <=> Choline + sn-Glycerol 3-phosphate (R01030, EC 3.1.4.46). Catalysed by glycerophosphoryl diester phosphodiesterase: glpQ (WSWS_01007).
- sn-Glycerol 3-phosphate <=> Glycerone phosphate. sn-Glycerol 3-phosphate + NAD+ <=> Glycerone phosphate + NADH + H+ (R00842, EC 1.1.1.94). Catalysed by glycerol-3-phosphate dehydrogenase (NAD(P)+): gpsA (WSWS_01247).
- 1-Acyl-sn-glycerol 3-phosphate => Phosphatidate. Phosphatidate + CoA <=> 1-Acyl-sn-glycerol 3-phosphate + Acyl-CoA (R02241, EC 2.3.1.51). Catalysed by 1-acyl-sn-glycerol-3-phosphate acyltransferase: plsC (WSWS_00844).
- sn-Glycerol 3-phosphate <=> Glycerone phosphate. sn-Glycerol 3-phosphate + NADP+ <=> Glycerone phosphate + NADPH + H+ (R00844, EC 1.1.1.94). Catalysed by glycerol-3-phosphate dehydrogenase (NAD(P)+): gpsA.
- sn-Glycerol 3-phosphate => CDP-glycerol. CTP + sn-Glycerol 3-phosphate <=> Diphosphate + CDP-glycerol (R00856, EC 2.7.7.39). Catalysed by glycerol-3-phosphate cytidylyltransferase: tagD (WSWS_01533).
- sn-Glycerol 3-phosphate => 1-Acyl-sn-glycerol 3-phosphate. Acyl phosphate + sn-Glycerol 3-phosphate <=> 1-Acyl-sn-glycerol 3-phosphate + Orthophosphate (R12241, EC 2.3.1.275). Catalysed by acyl phosphate:glycerol-3-phosphate acyltransferase: plsY (WSWS_00668).
- sn-Glycero-3-phosphoethanolamine => Ethanolamine + sn-Glycerol 3-phosphate. sn-Glycero-3-phosphoethanolamine + H2O <=> Ethanolamine + sn-Glycerol 3-phosphate (R01470, EC 3.1.4.46). Catalysed by glycerophosphoryl diester phosphodiesterase: glpQ.
- CDP-diacylglycerol => Phosphatidylglycerophosphate. CDP-diacylglycerol + sn-Glycerol 3-phosphate <=> CMP + Phosphatidylglycerophosphate (R01801, EC 2.7.8.5). Catalysed by CDP-diacylglycerol---glycerol-3-phosphate 3-phosphatidyltransferase: pgsA (WSWS_01101).
- Phosphatidylglycerophosphate => Phosphatidylglycerol. Phosphatidylglycerophosphate + H2O <=> Phosphatidylglycerol + Orthophosphate (R02029, EC 3.1.3.27). Catalysed by phosphatidylglycerophosphatase: WSWS_01228.
